Naphthalene degradation - Mycetocola spongiae
KEGG pathway mspo00626
Organism: Mycetocola spongiae (Prokaryotes > Bacteria > Actinomycetota > Mycetocola)
The steps and any description are KEGG's general ones. This genome's genes are matched to them by orthology.
Class: Metabolism > Xenobiotics biodegradation and metabolism

[Reactions]
1-Hydroxymethylnaphthalene => 1-Naphthaldehyde. 1-Hydroxymethylnaphthalene + NAD+ <=> 1-Naphthaldehyde + NADH + H+ (R06917, EC 1.1.1.1). Catalysed by alcohol dehydrogenase, propanol-preferring: adhP (KXZ72_01285), KXZ72_05995.
(2-Naphthyl)methanol => 2-Naphthaldehyde. (2-Naphthyl)methanol + NAD+ <=> 2-Naphthaldehyde + NADH + H+ (R06927, EC 1.1.1.1). Catalysed by alcohol dehydrogenase, propanol-preferring: adhP, KXZ72_05995.
